Organism: Sus scrofa
Source: Rat Genome Database Pathway Ontology annotations
Evidence codes: ISO sequence orthology

Genes annotated directly (1):
- PDE4D (phosphodiesterase 4D): ISO from SMPDB

Pathway: cilostazol pharmacodynamics pathway
The pathway of cilostazol-interaction and of the biochemical or physiological responses to drug. The drug is a selective inhibitor of phosphodiesterase type 3. The increase in cyclic AMP (cAMP) and subsequent increase in active protein kinase A (PKA) leads to inhibition of platelet aggregation. Genetic variations can cause differences in the response of the organism to the drug.
Identifier: PW:0002288
Parent terms: is a cilostazol drug pathway
